L-kynurenine degradation in Cutaneotrichosporon oleaginosum

Class: Amino-acid degradation. Proteins placed by automatic annotation (unreviewed entries).

Sub-pathway: L-alanine and anthranilate from L-kynurenine
Step 1 of 1: kynureninase (EC 3.7.1.3). Genes: BNA5 (CC85DRAFT_257419, A0A0J0XT77)
  L-kynurenine + H2O = anthranilate + L-alanine + H(+) [RHEA:16813]
  3-hydroxy-L-kynurenine + H2O = 3-hydroxyanthranilate + L-alanine + H(+) [RHEA:25143]
